Bostr.26527s0326 targets
Boechera stricta, PlantRegMap

Method: promoter motif matches that lie in conserved elements or pass the FunTFBS conservation filter

Targets with a functional binding site (FunTFBS) (7):
Bostr.26326s0172, Bostr.12659s0325, Bostr.7365s0032, Bostr.26833s0871, Bostr.19424s1161, Bostr.12659s0326, Bostr.26833s0146

Targets with a motif in a conserved element (91):
Bostr.0556s0328 Bostr.0556s0591 Bostr.0568s0097 Bostr.0568s0267 Bostr.0597s0023 Bostr.0597s0185 Bostr.0697s0131 Bostr.10040s0100 Bostr.10040s0101 Bostr.10064s0013 Bostr.10064s0043 Bostr.10064s0077 Bostr.10199s0020 Bostr.10273s0004 Bostr.10273s0222 Bostr.10273s0325 Bostr.10273s0330 Bostr.10273s0464 Bostr.10689s0120 Bostr.11793s0033 Bostr.11793s0044 Bostr.12659s0133 Bostr.13129s0016 Bostr.13129s0414 Bostr.13129s0503
Bostr.13158s0237 Bostr.13175s0051 Bostr.13671s0222 Bostr.14547s0019 Bostr.1460s0123 Bostr.15774s0078 Bostr.15774s0085 Bostr.18351s0073 Bostr.18351s0396 Bostr.18473s0146 Bostr.19424s0441 Bostr.19424s0549 Bostr.19424s0713 Bostr.19424s0788 Bostr.19424s0876 Bostr.19424s0916 Bostr.20129s0215 Bostr.20129s0439 Bostr.20505s0015 Bostr.20505s0016 Bostr.20505s0139 Bostr.20903s0184 Bostr.20910s0011 Bostr.2128s0172 Bostr.23794s0352
Bostr.23794s0353 Bostr.23794s0787 Bostr.24513s0143 Bostr.25219s0341 Bostr.25542s0175 Bostr.25570s0024 Bostr.2570s0030 Bostr.2570s0031 Bostr.25993s0174 Bostr.26326s0160 Bostr.26527s0003 Bostr.26527s0004 Bostr.26527s0137 Bostr.26527s0345 Bostr.26675s0331 Bostr.26833s0016 Bostr.26833s0406 Bostr.26833s0864 Bostr.28625s0177 Bostr.2902s0184 Bostr.29344s0001 Bostr.3288s0165 Bostr.3640s0160 Bostr.3640s0166 Bostr.4824s0041
Bostr.5022s0108 Bostr.5022s0162 Bostr.5325s0135 Bostr.5325s0142 Bostr.5325s0143 Bostr.6864s0063 Bostr.7128s0262 Bostr.7867s0406 Bostr.7867s0648 Bostr.7867s0833 Bostr.7867s1309 Bostr.7867s1483 Bostr.7903s0067 Bostr.7903s0069 Bostr.7903s0070 Bostr.7903s0158
